AGORA2 Lactobacillus oligofermentans DSM 15707 LMG 22743: Folate metabolism
Organism: Lactobacillus oligofermentans DSM 15707 LMG 22743
13 reactions and 8 genes.
Reactions are grouped by the subsystem they have in other AGORA2 strains.

1. dihydroneopterin aldolase (DHNPA), EC 4.1.2.25
   Dihydroneopterin -> 2-Amino-4-hydroxy-6-hydroxymethyl-7,8-dihydropteridine + glycolaldehyde  (cytoplasm)
   Genes: FC70_RS03310

2. dihydropteroate synthase (DHPS), EC 2.5.1.15
   2-Amino-4-hydroxy-6-hydroxymethyl-7,8-dihydropteridine + 4-Aminobenzoate -> Dihydropteroate + H2O  (cytoplasm)
   Genes: FC70_RS03285

3. dihydrofolate synthase (DHFS), EC 6.3.2.12
   ATP + Dihydropteroate + L-glutamate -> ADP + 7,8-Dihydrofolate + H+ + phosphate  (cytoplasm)
   Genes: (FC70_RS02000 or FC70_RS03295) and (FC70_RS03295 or FC70_RS02000)

4. dihydrofolate reductase (DHFOR2), EC 1.5.1.3
   7,8-Dihydrofolate + NADP+ <-> Folate + NADPH  (cytoplasm)
   Genes: FC70_RS08385

5. Dihydrofolate Reductase (DHFR), EC 1.5.1.3
   7,8-Dihydrofolate + H+ + NADPH <-> NADP+ + 5,6,7,8-Tetrahydrofolate  (cytoplasm)
   Genes: FC70_RS08385

6. TetrahydrofolateL-glutamate gamma-ligase (ADP-forming) (FPGS_tm), EC 6.3.2.17
   ATP + L-glutamate + 5,6,7,8-Tetrahydrofolate -> ADP + H+ + phosphate + Tetrahydrofolyl-[Glu](2)  (cytoplasm)
   Genes: (FC70_RS03295 or FC70_RS02000) and (FC70_RS02000 or FC70_RS03295)

7. Formate-Tetrahydrofolate Ligase (FTHFL), EC 6.3.2.17
   ATP + Formate + 5,6,7,8-Tetrahydrofolate -> 10-Formyltetrahydrofolate + ADP + phosphate  (cytoplasm)
   Genes: FC70_RS08550

8. Folylpolyglutamate Synthetase (10Fthf) (FPGS7), EC 6.3.2.17
   10-Formyltetrahydrofolate + ATP + 4 L-glutamate -> 10-formyltetrahydrofolate-[Glu](5) + ADP + 3 H2O + H+ + phosphate  (cytoplasm)
   Genes: (FC70_RS02000 or FC70_RS03295) and (FC70_RS03295 or FC70_RS02000)

9. Methenyltetrahydrofolate Cyclohydrolase (MTHFC), EC 3.5.4.9
   H2O + 5,10-Methenyltetrahydrofolate <-> 10-Formyltetrahydrofolate + H+  (cytoplasm)
   Genes: FC70_RS08550 or (FC70_RS08860 and FC70_RS08860)

10. dihydropteroate synthase (FOLD3), EC 2.5.1.15
   2-Amino-4-hydroxy-6-hydroxymethyl-7,8-dihydropteridine diphosphate + 4-Aminobenzoate -> Dihydropteroate + Diphosphate  (cytoplasm)
   Genes: FC70_RS03285

11. 5-Formethyltetrahydrofolate Cyclo-Ligase (FTHFCL), EC 6.3.3.2
   5-formyltetrahydrofolate(2-) + ATP -> ADP + 5,10-Methenyltetrahydrofolate + phosphate  (cytoplasm)
   Genes: FC70_RS02820

12. Methylenetetrahydrofolate Dehydrogenase (NADP) (MTHFD), EC 1.5.1.5
   5,10-Methylenetetrahydrofolate + NADP+ <-> 5,10-Methenyltetrahydrofolate + NADPH  (cytoplasm)
   Genes: FC70_RS08860 and FC70_RS08860

13. methylenetetrahydrofolate reductase NADPH2 (METFR), EC 1.5.1.20
   5-Methyltetrahydrofolate + NADP+ <-> 2 H+ + 5,10-Methylenetetrahydrofolate + NADPH  (cytoplasm)